One subsystem of 2763644.3 (emmamglass/ProbioticsAndWomensHealth), a genome-scale metabolic model of Zhenpiania hominis: 8 reactions and 15 genes.
The model file names no subsystems; reactions are grouped by the subsystem or pathway that their identifiers have in BiGG, VMH, KEGG or MetaCyc, so a group may be only a fragment of its pathway.
Gene identifiers with a prefix, such as str:Sterm_1044, appear to be sequence matches in KEGG and can belong to other species.

1. Vinylacetyl-CoA delta3-delta2-isomerase, EC 5.3.3.3
   3-Butenoyl-CoA <=> Crotonyl-CoA  (cytosol)
   Genes: ag:CAB60035

2. butanal dehydrogenase, EC 1.2.1.10, 1.2.1.57, 1.2.1.87
   Butanal + NAD + CoA <=> NADH + H+ + Butyryl-CoA  (cytosol)
   Genes: str:Sterm_1044 or amic:Ami3637_00890 or dsa:Desal_0467

3. Butanoyl-Coa:Phosphate Butanoyltransferase, EC 2.3.1.19
   Phosphate + Butyryl-CoA <=> Butanoylphosphate + CoA  (cytosol)
   Genes: cni:Calni_0776

4. Succinate-Semialdehyde:Nadp+ Oxidoreductase (Coa-Acylating), EC 1.2.1.76
   NADPH + H+ + Succinyl-CoA <=> NADP + CoA + 4-Oxobutanoate  (cytosol)
   Genes: cdf:CD630_23420 or cmiu:B1H56_01435

5. 4-Hydroxybutanoate:NAD+ oxidoreductase, EC 1.1.1.61, 1.2.1.16
   NADH + H+ + 4-Oxobutanoate <=> NAD + 4-Hydroxybutanoate  (cytosol)
   Genes: clj:CLJU_c38930 or amij:EQM06_05015

6. RXN-8889, EC 2.8.3.-
   4-Hydroxybutanoate + Acetyl-CoA <=> 4-Hydroxybutyryl-CoA + Acetate  (cytosol)
   Genes: ddh:Desde_0525 or arf:AR1Y2_2846 or amij:EQM06_07585 or med:MELS_0437 or med:MELS_0430

7. (S,S)-Butane-2,3-diol:NAD+ oxidoreductase, EC 1.1.1.76
   (S,S)-2,3-Butanediol + NAD <=> NADH + H+ + ACTN  (cytosol)
   Genes: flm:MY04_1475

8. Acetoin:NAD+ oxidoreductase, EC 1.1.1.-, 1.1.1.304, 1.1.1.5
   ACTN + NAD <=> DTYL + NADH + H+  (cytosol)
   Genes: flm:MY04_1475

Genes: ag:CAB60035, str:Sterm_1044, amic:Ami3637_00890, dsa:Desal_0467, cni:Calni_0776, ddh:Desde_0525, arf:AR1Y2_2846, amij:EQM06_07585, med:MELS_0437, med:MELS_0430, clj:CLJU_c38930, amij:EQM06_05015, cdf:CD630_23420, cmiu:B1H56_01435, flm:MY04_1475

Subsystem: Butanoate metabolism